MapMan bin: DNA damage response > homologous recombination repair (HR) > DNA resection MRE11-RAD50-NBS1 (MRN) complex > component MRE11
Species: Beta vulgaris
Database: MapMan bin assignment (PLAZA 5.0)
Identifier: 14.3.3.1
Parent bin: DNA damage response > homologous recombination repair (HR) > DNA resection MRE11-RAD50-NBS1 (MRN) complex

Genes assigned to this bin (1):
- EL10Ac4g08052
